Organism: Homo sapiens

Components:
UBA52 (Ubiquitin-ribosomal protein eL40 fusion protein, UniProt P62987)
SAMD1 (Sterile alpha motif domain-containing protein 1, UniProt Q6SPF0)
CDC6 (DNA replication factor CDC6, UniProt Q99741)
SIX4 (Homeobox protein SIX4, UniProt Q9UIU6)

hu.MAP: huMAP3_12194.1
Evidence: machine learning method evidence used in automatic assertion (ECO:0008004)

Complex: Predicted complex CDC6-SAMD1-SIX4-UBA52
Complex Portal accession: CPX-20763